A KEGG organism pathway
Organism: Ferrovum myxofaciens (Prokaryotes > Bacteria > Betaproteobacteria > Ferrovum)
Projected from a reference pathway through KEGG orthologs, so not all of it need apply to this organism.

[Genes]
- HO273_08180: D-alanine--D-alanine ligase [K01921; EC 6.3.2.4]
- alr (HO273_04670): alanine racemase [K01775; EC 5.1.1.1]
- HO273_07075: UDP-N-acetylmuramoyl-tripeptide--D-alanyl-D-alanine ligase [K01929; EC 6.3.2.10]
- HO273_07070: phospho-N-acetylmuramoyl-pentapeptide-transferase [K01000; EC 2.7.8.13]
- murG (HO273_07055): undecaprenyldiphospho-muramoylpentapeptide beta-N-acetylglucosaminyltransferase [K02563; EC 2.4.1.227]

The pathway described above: Vancomycin resistance - Ferrovum myxofaciens
KEGG pathway fmy01502
Class: Human Diseases > Drug resistance: antimicrobial
